Organism: Siccibacter turicensis. Proteins placed by automatic annotation (unreviewed entries).

Sub-pathway: protein N(6)-(lipoyl)lysine from lipoate
Step 1 of 2: lipoate--protein ligase (EC 6.3.1.20). Genes: lplA (C7G83_05570, A0A2P8VMP1)
  L-lysyl-[lipoyl-carrier protein] + (R)-lipoate + ATP = N(6)-[(R)-lipoyl]-L-lysyl-[lipoyl-carrier protein] + AMP + diphosphate + H(+) [RHEA:49288]

Pathway: protein lipoylation via exogenous pathway (protein modification) in Siccibacter turicensis.
